Organism: Desulfocapsa sulfexigens DSM 10523. Proteins placed by automatic annotation (unreviewed entries).

Sub-pathway: 2-hydroxy-3-oxobutyl phosphate from D-ribulose 5-phosphate
Step 1 of 1: 3,4-dihydroxy-2-butanone-4-phosphate synthase (EC 4.1.99.12); GTP cyclohydrolase II (EC 3.5.4.25). Genes: ribBA (UWK_02019, M1P514)
  D-ribulose 5-phosphate = (2S)-2-hydroxy-3-oxobutyl phosphate + formate + H(+) [RHEA:18457]
  GTP + 4 H2O = 2,5-diamino-6-hydroxy-4-(5-phosphoribosylamino)-pyrimidine + formate + 2 phosphate + 3 H(+) [RHEA:23704]

Sub-pathway: 5-amino-6-(D-ribitylamino)uracil from GTP
Step 2 of 4: diaminohydroxyphosphoribosylaminopyrimidine deaminase (EC 3.5.4.26); 5-amino-6-(5-phosphoribosylamino)uracil reductase (EC 1.1.1.193). Genes: UWK_02575 (M1PRY0)
  2,5-diamino-6-hydroxy-4-(5-phosphoribosylamino)-pyrimidine + H2O + H(+) = 5-amino-6-(5-phospho-D-ribosylamino)uracil + NH4(+) [RHEA:21868]
  5-amino-6-(5-phospho-D-ribitylamino)uracil + NADP(+) = 5-amino-6-(5-phospho-D-ribosylamino)uracil + NADPH + H(+) [RHEA:17845]

Sub-pathway: riboflavin from 2-hydroxy-3-oxobutyl phosphate and 5-amino-6-(D-ribitylamino)uracil
Step 1 of 2: 6,7-dimethyl-8-ribityllumazine synthase (EC 2.5.1.78). Genes: ribH (UWK_02020, M1NFY7)
  (2S)-2-hydroxy-3-oxobutyl phosphate + 5-amino-6-(D-ribitylamino)uracil = 6,7-dimethyl-8-(1-D-ribityl)lumazine + phosphate + 2 H2O + H(+) [RHEA:26152]

Pathway: riboflavin biosynthesis (cofactor biosynthesis) in Desulfocapsa sulfexigens DSM 10523.
